Menaquinone biosynthesis in Acinetobacter shaoyimingii

Class: Quinol/quinone metabolism. Proteins placed by automatic annotation (unreviewed entries).

Sub-pathway: menaquinol from 1,4-dihydroxy-2-naphthoate
Step 2 of 2: demethylmenaquinone methyltransferase (EC 2.1.1.163); 2-methoxy-6-polyprenyl-1,4-benzoquinol methylase (EC 2.1.1.201). Genes: ubiE (G8E00_01690, A0A6G8RS51)
  a 2-demethylmenaquinol + S-adenosyl-L-methionine = a menaquinol + S-adenosyl-L-homocysteine + H(+) [RHEA:42640]
  a 2-methoxy-6-(all-trans-polyprenyl)benzene-1,4-diol + S-adenosyl-L-methionine = a 5-methoxy-2-methyl-3-(all-trans-polyprenyl)benzene-1,4-diol + S-adenosyl-L-homocysteine + H(+) [RHEA:28286]

Not placed at a step:
Member: 1,4-dihydroxy-2-naphthoyl-CoA synthase (EC 4.1.3.36). Genes: badI (G8E00_07720, A0A6G8RV83)
  2-succinylbenzoyl-CoA + H(+) = 1,4-dihydroxy-2-naphthoyl-CoA + H2O [RHEA:26562]
